A6KCY6
Organism: Rattus norvegicus (translated from human by orthology)
Identifier: A6KCY6

Regulation collected from pathway and interaction resources:
- A0A0G2JSI8 regulates transcription of A6KCY6 [HTRIdb; PMID 20610535]
- Binding partners, no direction known: A0A8I6AX32 [HPRD, SPIKE; PMID 12853486, 16189514]; Egfr [HPRD, InnateDB, SPIKE; PMID 16799092, 17145710]